# Glycerolipid metabolism - Cynoglossus semilaevis (tongue sole)
KEGG pathway csem00561
Organism: Cynoglossus semilaevis (tongue sole) (Eukaryotes > Animals > Fishes > other Teleostei)
Genes are placed on KEGG's reference pathway by orthology. The organism may not use every step.
Class: Metabolism > Lipid metabolism

## Triacylglycerol biosynthesis (module M00089, complete in this genome)
(1) sn-Glycerol 3-phosphate => 1-Acyl-sn-glycerol 3-phosphate. sn-Glycerol 3-phosphate + Acyl-CoA <=> 1-Acyl-sn-glycerol 3-phosphate + CoA (R00851, EC 2.3.1.15). Catalysed by glycerol-3-phosphate O-acyltransferase 1/2: gpam (103381474), gpat2 (103397792); glycerol-3-phosphate O-acyltransferase 3/4: gpat3 (103390391), gpat4 (103397340), agpat9l (103397744).
(2) 1-Acyl-sn-glycerol 3-phosphate => Phosphatidate. Phosphatidate + CoA <=> 1-Acyl-sn-glycerol 3-phosphate + Acyl-CoA (R02241, EC 2.3.1.51). Catalysed by lysophosphatidate acyltransferase: agpat2 (103390057); lysocardiolipin and lysophospholipid acyltransferase: lclat1 (103378851); lysophospholipid acyltransferase 1/2: mboat2 (103377665), mboat1 (103388307); lysophosphatidic acid acyltransferase / lysophosphatidylinositol acyltransferase: agpat4 (103387277), agpat3 (103392330); lysophosphatidiate acyltransferase: agpat5 (103387411).
(3) Phosphatidate => 1,2-Diacyl-sn-glycerol. Phosphatidate + H2O <=> 1,2-Diacyl-sn-glycerol + Orthophosphate (R02239, EC 3.1.3.4). Catalysed by phospholipid phosphatase: plpp3 (103376653), plpp2 (103379974), plpp1 (103390415), ppap2d (103392730), 103396194, 103397653, plpp2b (103398175); phosphatidate phosphatase LPIN: lpin2 (103377454), lpin1a (103379012), lpin1b (103381067), 103386123, lpin2 (103396437); diacylglycerol diphosphate phosphatase / phosphatidate phosphatase: plpp4 (103391339), 103397005, plpp5 (103397782).
(4) 1,2-Diacyl-sn-glycerol => Triacylglycerol. Triacylglycerol + CoA <=> 1,2-Diacyl-sn-glycerol + Acyl-CoA (R02251, EC 2.3.1.20). Catalysed by diacylglycerol O-acyltransferase 1: 103388561, dgat1a (103394287); diacylglycerol O-acyltransferase 2: dgat2 (103394818), mogat3b (103395417).

## Acylglycerol degradation (module M00098, complete in this genome)
(1) Triacylglycerol => 1,2-Diacyl-sn-glycerol. Triacylglycerol + H2O <=> 1,2-Diacyl-sn-glycerol + Fatty acid (R02250, EC 3.1.1.3). Catalysed by bile salt-stimulated lipase: cel.2 (103389284), 103389307, 103397968; pancreatic lipase-related protein 1: 103387723; patatin-like phospholipase domain-containing protein 2: 103379814, 103379815, pnpla2 (103380279); hepatic triacylglycerol lipase: lipca (103398367); endothelial lipase: 103396997, lipg (103397733).
(2) 1,2-Diacyl-sn-glycerol => 1-Acylglycerol. 1,2-Diacyl-sn-glycerol + H2O <=> 1-Acylglycerol + Fatty acid (R02687, EC 3.1.1.3). Catalysed by bile salt-stimulated lipase: cel.2, 103389307, 103397968; pancreatic lipase-related protein 1: 103387723; patatin-like phospholipase domain-containing protein 2: 103379814, 103379815, pnpla2; hepatic triacylglycerol lipase: lipca; endothelial lipase: 103396997, lipg.
(3) 1-Acylglycerol => Glycerol. 1-Acylglycerol + H2O <=> Glycerol + Fatty acid (R01351, EC 3.1.1.23). Catalysed by acylglycerol lipase: mgll (103384991); abhydrolase domain-containing protein 16A: abhd16a (103387985).

## Further reactions
  Glycerol => sn-Glycerol 3-phosphate. ATP + Glycerol <=> ADP + sn-Glycerol 3-phosphate (R00847, EC 2.7.1.30). Catalysed by glycerol kinase: gk (103389502), 103392347.
  1-Acylglycerol => 1-Acyl-sn-glycerol 3-phosphate. ATP + 1-Acylglycerol <=> ADP + 1-Acyl-sn-glycerol 3-phosphate (R02757, EC 2.7.1.94). Catalysed by acylglycerol kinase: agk (103380042).
  1-Acylglycerol => 1,2-Diacyl-sn-glycerol. Acyl-CoA + 1-Acylglycerol <=> CoA + 1,2-Diacyl-sn-glycerol (R03755, EC 2.3.1.22). Catalysed by 2-acylglycerol O-acyltransferase 2: 103392138, mogat2 (103394817).
  1,2-Diacyl-sn-glycerol => Phosphatidate. ATP + 1,2-Diacyl-sn-glycerol <=> ADP + Phosphatidate (R02240, EC 2.7.1.107). Catalysed by diacylglycerol kinase (ATP): dgkd (103378126), dgkz (103379769), dgki (103382596), dgke (103384234), dgkaa (103385590), dgkab (103386021), 103388989, 103389260, 103390208, dgkq (103391094), dgkh (103391568), dgkg (103391624).
  Digalactosyl-diacylglycerol => 1,2-Diacyl-3-beta-D-galactosyl-sn-glycerol. Digalactosyl-diacylglycerol + H2O <=> 1,2-Diacyl-3-beta-D-galactosyl-sn-glycerol + D-Galactose (R04470, EC 3.2.1.22). Catalysed by alpha-galactosidase: gla (103390516).
  Triacylglycerol => Fatty acid + 1,2-Diacyl-sn-glycerol. Glycerol + Fatty acid <=> Triacylglycerol (R01350, EC 3.1.1.34). Catalysed by lipoprotein lipase: lpl2a (103397050), lpla (103397060).
  1-Acylglycerol => 1,2-Diacyl-sn-glycerol. 2,3-Dehydroacyl-CoA + 1-Acylglycerol <=> CoA + 1,2-Diacyl-sn-glycerol (R03756, EC 2.3.1.22). Catalysed by 2-acylglycerol O-acyltransferase 2: 103392138, mogat2.
  Glycerone => Glycerone phosphate. ATP + Glycerone <=> ADP + Glycerone phosphate (R01011, EC 2.7.1.29). Catalysed by triose/dihydroxyacetone kinase / FAD-AMP lyase (cyclizing): tkfc (103386061).
  Glycerol <=> D-Glyceraldehyde. Glycerol + NAD+ <=> D-Glyceraldehyde + NADH + H+ (R01036, EC 1.1.1.21). Catalysed by aldehyde reductase: 103382877, 107988900.
  D-Glyceraldehyde <=> D-Glycerate. D-Glyceraldehyde + NAD+ + H2O <=> D-Glycerate + NADH + H+ (R01752, EC 1.2.1.3). Catalysed by aldehyde dehydrogenase (NAD+): 103377642, aldh3a2a (103377643), aldh2 (103388719), aldh16a1 (103393714), aldh3a2b (103395474); aldehyde dehydrogenase family 9 member A1: aldh9a1b (103395824), 103398401; aldehyde dehydrogenase family 7 member A1: aldh7a1 (103393055).
  D-Glycerate => 2-Phospho-D-glycerate. D-Glycerate + ATP <=> 2-Phospho-D-glycerate + ADP (R08572, EC 2.7.1.165). Catalysed by glycerate 2-kinase: glyctk (103385663).
  Glycerol <=> D-Glyceraldehyde. Glycerol + NADP+ <=> D-Glyceraldehyde + NADPH + H+ (R01041, EC 1.1.1.2, 1.1.1.21). Catalysed by alcohol dehydrogenase (NADP+): akr1a1a (103398194), akr1a1b (103398807); aldehyde reductase: 103382877, 107988900.

## Compounds on the reference map, across all species
UDP-glucose; Acyl-CoA; sn-Glycerol 3-phosphate; D-Glucose 1-phosphate; Glycerone phosphate; Glycerol; Fatty acid; Acyl-[acyl-carrier protein]; Glycerone; 3-Phospho-D-glycerate; D-Glycerate; Phosphatidate; Triacylglycerol; D-Glyceraldehyde; 2-Phospho-D-glycerate; 1,2-Diacyl-sn-glycerol; 1-Acyl-sn-glycerol 3-phosphate; 3-Hydroxypropanal; 1-Acylglycerol; Acyl phosphate; Propane-1,3-diol; 1,2-Diacyl-3-beta-D-galactosyl-sn-glycerol; 3-D-Glucosyl-1,2-diacylglycerol; 2-Acyl-3-O-(beta-D-galactosyl)-sn-glycerol; 1,2-Diacyl-3-[3-(alpha-D-N-acetylneuraminyl)-beta-D-galactosyl]-sn-glycerol; 3-beta-D-Galactosyl-sn-glycerol; Digalactosyl-diacylglycerol; Acyl1-monogalactosyl-diacylglycerol; Diglucosyldiacylglycerol; Glycerophosphoglycoglycerolipid; Lipoteichoic acid; 1,2-Diacyl-3-alpha-D-glucosyl-sn-glycerol; alpha-Kojibiosyldiacylglycerol; UDP-6-sulfoquinovose; Sulfoquinovosyldiacylglycerol; Glycerophosphoglycoglycerolipid; Lipoteichoic acid; 1,2-Diacyl-3-O-[beta-D-galactosyl-(1->6)-beta-D-galactosyl]-sn-glycerol

## Modules complete in this genome
  Acylglycerol degradation (M00098)
  Triacylglycerol biosynthesis (M00089)

## Related pathways
  Glycolysis / Gluconeogenesis; Fatty acid degradation; Glycerophospholipid metabolism
